A KEGG organism pathway
Organism: Corynebacterium kroppenstedtii (Prokaryotes > Bacteria > Actinomycetota > Corynebacterium)
The steps and any description are KEGG's general ones. This genome's genes are matched to them by orthology.

Reactions
Succinate semialdehyde => Succinate. Succinate semialdehyde + NAD+ + H2O <=> Succinate + NADH + H+ (R00713, EC 1.2.1.16). Catalysed by succinate-semialdehyde dehydrogenase / glutarate-semialdehyde dehydrogenase: ckrop_0140, ckrop_0179.
Succinate semialdehyde => Succinate. Succinate semialdehyde + NADP+ + H2O <=> Succinate + NADPH + H+ (R00714, EC 1.2.1.16, 1.2.1.79). Catalysed by succinate-semialdehyde dehydrogenase / glutarate-semialdehyde dehydrogenase: ckrop_0140, ckrop_0179.
L-Glutamate <=> Ammonia + 2-Oxoglutarate. L-Glutamate + NADP+ + H2O <=> 2-Oxoglutarate + Ammonia + NADPH + H+ (R00248, EC 1.4.1.13, 1.4.1.4). Catalysed by glutamate dehydrogenase (NADP+): ckrop_0600; glutamate synthase (NADPH) large chain: gltB (ckrop_0050); glutamate synthase (NADPH) small chain: gltD (ckrop_0051).
L-Glutamine + 2-Oxoglutarate => L-Glutamate. 2 L-Glutamate + NADP+ <=> L-Glutamine + 2-Oxoglutarate + NADPH + H+ (R00114, EC 1.4.1.13). Catalysed by glutamate synthase (NADPH) large chain: gltB; glutamate synthase (NADPH) small chain: gltD.
L-Glutamate => L-Glutamine. ATP + L-Glutamate + Ammonia <=> ADP + Orthophosphate + L-Glutamine (R00253, EC 6.3.1.2). Catalysed by glutamine synthetase: ckrop_0689, ckrop_0695.
L-Glutamine => Ammonia + L-Glutamate. L-Glutamine + H2O <=> L-Glutamate + Ammonia (R00256, EC 3.5.1.2, 6.3.5.5). Catalysed by glutaminase: glsA (ckrop_1575); carbamoyl-phosphate synthase large subunit: ckrop_0990; carbamoyl-phosphate synthase small subunit: carA (ckrop_0991); phosphoribosylformylglycinamidine synthase subunit PurQ / glutaminase: ckrop_0377.
L-Glutamine => Carbamoyl phosphate. 2 ATP + L-Glutamine + HCO3- + H2O <=> 2 ADP + Orthophosphate + L-Glutamate + Carbamoyl phosphate (R00575, EC 6.3.5.5). Catalysed by carbamoyl-phosphate synthase large subunit: ckrop_0990; carbamoyl-phosphate synthase small subunit: carA.
L-Glutamine => D-Glucosamine 6-phosphate. L-Glutamine + D-Fructose 6-phosphate <=> L-Glutamate + D-Glucosamine 6-phosphate (R00768, EC 2.6.1.16). Catalysed by glutamine---fructose-6-phosphate transaminase (isomerizing): ckrop_1743.
L-Glutamine => 5-Phosphoribosylamine. 5-Phosphoribosylamine + Diphosphate + L-Glutamate <=> L-Glutamine + 5-Phospho-alpha-D-ribose 1-diphosphate + H2O (R01072, EC 2.4.2.14). Catalysed by amidophosphoribosyltransferase: ckrop_0384.
(S)-1-Pyrroline-5-carboxylate <=> L-Glutamate. (S)-1-Pyrroline-5-carboxylate + NAD+ + 2 H2O <=> L-Glutamate + NADH + H+ (R00707, EC 1.2.1.88). Catalysed by RHH-type transcriptional regulator, proline utilization regulon repressor / proline dehydrogenase / delta 1-pyrroline-5-carboxylate dehydrogenase: ckrop_0287.
(S)-1-Pyrroline-5-carboxylate <=> L-Glutamate. (S)-1-Pyrroline-5-carboxylate + NADP+ + 2 H2O <=> L-Glutamate + NADPH + H+ (R00708, EC 1.2.1.88). Catalysed by RHH-type transcriptional regulator, proline utilization regulon repressor / proline dehydrogenase / delta 1-pyrroline-5-carboxylate dehydrogenase: ckrop_0287.
L-Alanine <=> Pyruvate. L-Alanine + 2-Oxoglutarate <=> Pyruvate + L-Glutamate (R00258, EC 2.6.1.2). Catalysed by alanine-synthesizing transaminase: ckrop_0271.
L-Asparagine => L-Aspartate. L-Asparagine + H2O <=> L-Aspartate + Ammonia (R00485, EC 3.5.1.1). Catalysed by L-asparaginase: ckrop_0760.
L-Aspartate => Fumarate. L-Aspartate <=> Fumarate + Ammonia (R00490, EC 4.3.1.1). Catalysed by aspartate ammonia-lyase: ckrop_1567.
L-Aspartate <=> L-Asparagine. ATP + L-Aspartate + L-Glutamine + H2O <=> AMP + Diphosphate + L-Asparagine + L-Glutamate (R00578, EC 6.3.5.4). Catalysed by asparagine synthase (glutamine-hydrolysing): ckrop_0707.
L-Aspartate => N6-(1,2-Dicarboxyethyl)-AMP. GTP + IMP + L-Aspartate <=> GDP + Orthophosphate + N6-(1,2-Dicarboxyethyl)-AMP (R01135, EC 6.3.4.4). Catalysed by adenylosuccinate synthase: ckrop_1734.
N6-(1,2-Dicarboxyethyl)-AMP => Fumarate. N6-(1,2-Dicarboxyethyl)-AMP <=> Fumarate + AMP (R01083, EC 4.3.2.2). Catalysed by adenylosuccinate lyase: ckrop_0367.
L-Aspartate => N-Carbamoyl-L-aspartate. Carbamoyl phosphate + L-Aspartate <=> Orthophosphate + N-Carbamoyl-L-aspartate (R01397, EC 2.1.3.2). Catalysed by aspartate carbamoyltransferase catalytic subunit: pyrB (ckrop_3001).
L-Aspartate => N-(L-Arginino)succinate. ATP + L-Citrulline + L-Aspartate <=> AMP + Diphosphate + N-(L-Arginino)succinate (R01954, EC 6.3.4.5). Catalysed by argininosuccinate synthase: ckrop_0842.
N-(L-Arginino)succinate => Fumarate. N-(L-Arginino)succinate <=> Fumarate + L-Arginine (R01086, EC 4.3.2.1). Catalysed by argininosuccinate lyase: ckrop_0843.

Compounds on the reference map, across all species
Ammonia; Pyruvate; L-Glutamate; 2-Oxoglutarate; Oxaloacetate; L-Alanine; Succinate; L-Aspartate; L-Glutamine; Fumarate; L-Asparagine; Citrate; Carbamoyl phosphate; Succinate semialdehyde; 4-Aminobutanoate; D-Glucosamine 6-phosphate; D-Aspartate; N-Carbamoyl-L-aspartate; 2-Oxoglutaramate; N-Acetyl-L-aspartate; 2-Oxosuccinamate; 5-Phosphoribosylamine; N-(L-Arginino)succinate; N6-(1,2-Dicarboxyethyl)-AMP; (S)-1-Pyrroline-5-carboxylate; N-Acetylaspartylglutamate; beta-Citryl-L-glutamate; N-Acetylaspartylglutamylglutamate

The pathway described above: Alanine, aspartate and glutamate metabolism - Corynebacterium kroppenstedtii
KEGG pathway ckp00250
Class: Metabolism > Amino acid metabolism
